Organism: Tamilnaduibacter salinus. Proteins placed by automatic annotation (unreviewed entries).

Sub-pathway: acetyl-CoA from acetate
Step 1 of 2: acetate kinase (EC 2.7.2.1). Genes: ackA (CF392_06590, A0A2A2I557)
  acetate + ATP = acetyl phosphate + ADP [RHEA:11352]
Step 2 of 2: phosphate acetyltransferase (EC 2.3.1.8). Genes: CF392_06585 (A0A2A2I4Q4)
  acetyl-CoA + phosphate = acetyl phosphate + CoA [RHEA:19521]

Pathway: acetyl-CoA biosynthesis (metabolic intermediate biosynthesis) in Tamilnaduibacter salinus.
